Bacterial cellulose biosynthesis in Novispirillum itersonii

Class: Glycan metabolism. Proteins placed by automatic annotation (unreviewed entries).

Member: cellulose synthase (UDP-forming) (EC 2.4.1.12). Genes: FHS48_002742 (A0A7X0DMT5)
  [(1->4)-beta-D-glucosyl](n) + UDP-alpha-D-glucose = [(1->4)-beta-D-glucosyl](n+1) + UDP + H(+) [RHEA:19929]
Other members. Genes: FHS48_002743 (A0A7X0DMQ7)
